# Exopolysaccharide biosynthesis - Paraburkholderia tropica
KEGG pathway ptro00543
Organism: Paraburkholderia tropica (Prokaryotes > Bacteria > Betaproteobacteria > Paraburkholderia)
Genes are placed on KEGG's reference pathway by orthology. The organism may not use every step.
Only part of this genome's gene assignments is listed here.
Class: Metabolism > Glycan biosynthesis and metabolism

Genes
  cysE (G5S35_06170): serine O-acetyltransferase [K00640; EC 2.3.1.30]
  G5S35_16310: serine O-acetyltransferase [K00640; EC 2.3.1.30]
  G5S35_28370: serine O-acetyltransferase [K00640; EC 2.3.1.30]
